16bestgem Ascophyllum nodosum MALE: TCA cycle VI (Helicobacter)
Organism: Ascophyllum nodosum
4 reactions and 11 genes.

- acetyl-CoA + H2O + oxaloacetate → citrate + CoA + H+ in the cytosol. Citrate oxaloacetate-lyase ((pro-3S)-CH2COO- -> acetyl-CoA), encoded by (A_nodosum_M_contig1368_13_1) or (A_nodosum_M_contig828_2_2).
- (S)-malate ⇌ fumarate + H2O in the cytosol. (S)-Malate hydro-lyase, encoded by (A_nodosum_M_contig304_68_2) or (A_nodosum_M_contig209_44_1) or (A_nodosum_M_contig789_10_2).
- a menaquinol + fumarate ⇌ a menaquinone + succinate in the cytosol. succinate dehydrogenase (ubiquinone), encoded by (A_nodosum_M_contig880_10_1) or (A_nodosum_M_contig469_20_1) or (A_nodosum_M_contig50_77_2) or (A_nodosum_M_contig512_17_1) or (A_nodosum_M_contig886_19_1).
- D-threo-isocitrate + NADP+ ⇌ 2-oxoglutarate + CO2 + NADPH in the cytosol. IDH (ambiguous), encoded by A_nodosum_M_contig2161_11_1.